Organism: Halodesulfurarchaeum formicicum. Proteins placed by automatic annotation (unreviewed entries).

Member: thymidylate synthase (EC 2.1.1.45). Genes: thyA (HSR6_0030, A0A1J1A8R2)
  dUMP + (6R)-5,10-methylene-5,6,7,8-tetrahydrofolate = 7,8-dihydrofolate + dTMP [RHEA:12104]

Pathway: dTTP biosynthesis (pyrimidine metabolism) in Halodesulfurarchaeum formicicum.
